Organism: Oryza barthii
Source: ObarthiiCyc enzyme list, placed on PMN pathways by enzyme name (computationally predicted pathway/genome database)

Steps:
1. L-glutamate + ATP => γ-L-glutamyl 5-phosphate + ADP (EC 2.7.2.11)
   enzyme: glutamate 5-kinase, encoded by OBART05G18960, OBART01G37240
2. γ-L-glutamyl 5-phosphate + NADPH + H+ => L-glutamate 5-semialdehyde + phosphate + NADP+ (EC 1.2.1.41)
   enzyme: glutamate-5-semialdehyde dehydrogenase, encoded by OBART05G18960, OBART01G37240
3. L-glutamate 5-semialdehyde <=> H+ + H2O + (S)-1-pyrroline-5-carboxylate (spontaneous)
4. (S)-1-pyrroline-5-carboxylate + NAD(P)H + 2 H+ => L-proline + NAD(P)+ (EC 1.5.1.2)
   enzyme: pyrroline-5-carboxylate reductase, encoded by OBART01G43830

Genes (3): OBART05G18960, OBART01G37240, OBART01G43830

Pathway name: L-proline biosynthesis I

Identifier: PROSYN-PWY
Pathway class: L-proline Biosynthesis
Linked pathways: L-glutamate -> L-glutamate Biosynthesis
Evidence in the reference record: experimental
